Tetrahydrofolate biosynthesis in Hymenobacter metallicola

Class: Cofactor biosynthesis. Proteins placed by automatic annotation (unreviewed entries).

Sub-pathway: 2-amino-4-hydroxy-6-hydroxymethyl-7,8-dihydropteridine diphosphate from 7,8-dihydroneopterin triphosphate
Step 3 of 4: dihydroneopterin aldolase (EC 4.1.2.25). Genes: folB (E5K02_21440, A0A4Z0PYS6)
  7,8-dihydroneopterin = 6-hydroxymethyl-7,8-dihydropterin + glycolaldehyde [RHEA:10540]

Sub-pathway: 5,6,7,8-tetrahydrofolate from 7,8-dihydrofolate
Step 1 of 1: dihydrofolate reductase (EC 1.5.1.3). Genes: E5K02_01060 (A0A4Z0QED1)
  (6S)-5,6,7,8-tetrahydrofolate + NADP(+) = 7,8-dihydrofolate + NADPH + H(+) [RHEA:15009]

Not placed at a step:
Other members. Genes: folK (E5K02_08535, A0A4Z0QIE7)
